L-threonine degradation via oxydo-reductase pathway in Actinokineospora cianjurensis

Class: Amino-acid degradation. Proteins placed by automatic annotation (unreviewed entries).

Sub-pathway: glycine from L-threonine
Step 1 of 2: L-threonine 3-dehydrogenase (EC 1.1.1.103). Genes: tdh (CLV68_0734, A0A421B7M6)
  L-threonine + NAD(+) = (2S)-2-amino-3-oxobutanoate + NADH + H(+) [RHEA:13161]
Step 2 of 2: glycine C-acetyltransferase (EC 2.3.1.29). Genes: kbl (CLV68_0733, A0A421B6W5)
  glycine + acetyl-CoA = (2S)-2-amino-3-oxobutanoate + CoA [RHEA:20736]
